MapMan bin: RNA processing > RNA homeostasis > mRNA stress granule formation > mRNA endoribonuclease (TSN)
Species: Glycine max
Database: MapMan bin assignment (MapMan store resource 533)
Identifier: 16.4.9.6
Parent bin: RNA processing > RNA homeostasis > mRNA stress granule formation

Genes assigned to this bin (4):
- LOC100782692 (ribonuclease TUDOR 1)
- LOC100794481 (ribonuclease TUDOR 1)
- LOC100802766 (ribonuclease TUDOR 1)
- LOC100809534 (ribonuclease TUDOR 1)
